Organism: Moesziomyces aphidis. Proteins placed by automatic annotation (unreviewed entries).

Sub-pathway: dUMP from dCTP (dUTP route)
Step 2 of 2: dUTP diphosphatase (EC 3.6.1.23). Genes: PaG_03724 (W3VKG3)
  dUTP + H2O = dUMP + diphosphate + H(+) [RHEA:10248]

Pathway: dUMP biosynthesis (pyrimidine metabolism) in Moesziomyces aphidis.
